# RNA degradation - Aromatoleum petrolei
KEGG pathway apet03018
Organism: Aromatoleum petrolei (Prokaryotes > Bacteria > Betaproteobacteria > Aromatoleum)
Genes are placed on KEGG's reference pathway by orthology. The organism may not use every step.
Class: Genetic Information Processing > Folding, sorting and degradation

Genes:
  rppH (ToN1_35840): RNA pyrophosphohydrolase [K08311; EC 3.6.1.-]
  rne (ToN1_10120): Ribonuclease E [K08300; EC 3.1.26.12]
  eno1 (ToN1_43420): Enolase [K01689; EC 4.2.1.11]
  eno2 (ToN1_46510): Enolase [K01689; EC 4.2.1.11]
  pnp (ToN1_08170): Polyribonucleotide nucleotidyltransferase [K00962; EC 2.7.7.8]
  rhlE1 (ToN1_11620): ATP-dependent RNA helicase [K11927; EC 5.6.2.7]
  rhlE2 (ToN1_20620): ATP-dependent RNA helicase [K11927; EC 5.6.2.7]
  rnr (ToN1_33300): Ribonuclease R [K12573; EC 3.1.13.1]
  deaD (ToN1_09780): ATP-dependent RNA helicase [K05592; EC 5.6.2.7]
  ToN1_16350: ATP-dependent DNA helicase protein [K03654; EC 5.6.2.4]
  rho (ToN1_37420): Transcription termination factor Rho [K03628]
  dnaK (ToN1_37790): Chaperone protein [K04043]
  dnaK3 (ToN1_40690): Chaperone protein [K04043]
  groL1 (ToN1_34030): 60 kDa chaperonin [K04077; EC 5.6.1.7]
  groL2 (ToN1_40660): 60 kDa chaperonin [K04077; EC 5.6.1.7]
  groL3 (ToN1_41470): 60 kDa chaperonin [K04077; EC 5.6.1.7]
  hfq (ToN1_33230): RNA-binding protein [K03666]
  ppk (ToN1_45710): Polyphosphate kinase [K00937; EC 2.7.4.1]
  pcnB (ToN1_14130): Poly(A) polymerase I [K00970; EC 2.7.7.19]
